Methylglyoxal degradation in Zancudomyces culisetae

Class: Secondary metabolite metabolism. Proteins placed by automatic annotation (unreviewed entries).

Other members. Genes: AX774_g3676 (A0A1R1PPK0)
